Organism: Phyllostachys edulis
Source: MapMan bin assignment (PLAZA 5.0)

Genes assigned to this bin (14):
PH02Gene41981, PH02Gene36097, PH02Gene16302, PH02Gene37165, PH02Gene31543, PH02Gene28723, PH02Gene33843, PH02Gene33798, PH02Gene00527, PH02Gene10087, PH02Gene22638, PH02Gene48008, PH02Gene22903, PH02Gene35169

MapMan bin: Solute transport > carrier-mediated transport > APC superfamily > AAAP family > amino acid transporter (LHT)
Identifier: 24.2.3.4.2
Parent bin: Solute transport > carrier-mediated transport > APC superfamily > AAAP family
